# Sulfur relay system - Edwardsiella hoshinae
KEGG pathway eho04122
Organism: Edwardsiella hoshinae (Prokaryotes > Bacteria > Enterobacteria > Edwardsiella)
Derived from the reference map by orthology, which does not show that the pathway is active here.
Only part of this genome's gene assignments is listed here.
Class: Genetic Information Processing > Folding, sorting and degradation

Interactions and regulation (reference wiring, genes placed by orthology)
  Key: -> activation, -| inhibition, => induced expression, =| repressed expression, --- binding, -+- dissociation, ..> indirect effect, -/- lost interaction, ... state change.
  A9798_03165 [iscS] -> sseA
  moaD --- A9798_10925 [moeB]
  moaD -> moaE
  A9798_05250 [ynjE] is linked to A9798_03165 [iscS] (relation type not given)
  A9798_03165 [iscS] -> A9798_10925 [moeB]
  A9798_01215 [tusB] -> A9798_01210 [tusC]
  A9798_03165 [iscS] -> A9798_11890 [thiI]

Genes
  A9798_06685: tRNA 2-thiouridine(34) synthase MnmA [K00566; EC 2.8.1.13]
  sseA (A9798_08745): 3-mercaptopyruvate sulfurtransferase [K01011; EC 2.8.1.1, 2.8.1.2]
  A9798_11890: tRNA 4-thiouridine(8) synthase ThiI [K03151; EC 2.8.1.4]
  moaE (A9798_05450): molybdenum cofactor biosynthesis protein MoaE [K03635; EC 2.8.1.12]
  moaD (A9798_05445): sulfur-carrier protein [K03636]
  A9798_05440: molybdenum cofactor biosynthesis protein C [K03637; EC 4.6.1.17]
  moaA (A9798_05435): cyclic pyranopterin phosphate synthase [K03639; EC 4.1.99.22]
  A9798_13615: molybdopterin adenylyltransferase [K03831; EC 2.7.7.75]
  A9798_03165: cysteine desulfurase IscS [K04487; EC 2.8.1.7]
  A9798_01210: tRNA 2-thiouridine(34) synthase TusC [K07236]
  A9798_01215: tRNA 2-thiouridine(34) synthase TusB [K07237]
  A9798_05250: thiosulfate sulfurtransferase [K21028; EC 2.8.1.11]
  A9798_10925: molybdopterin-synthase adenylyltransferase MoeB [K21029; EC 2.7.7.80]
